Secondary metabolism > phenolics > flavonoid biosynthesis > anthocyanidins
Chenopodium quinoa, MapMan bin assignment (MapMan store resource 546)

Identifier: 9.2.2.10
Parent bin: Secondary metabolism > phenolics > flavonoid biosynthesis
Child terms with annotated genes: Secondary metabolism > phenolics > flavonoid biosynthesis > anthocyanidins > dihydroflavonol 4-reductase (3); Secondary metabolism > phenolics > flavonoid biosynthesis > anthocyanidins > anthocyanidin synthase (2); Secondary metabolism > phenolics > flavonoid biosynthesis > anthocyanidins > anthocyanidin reductase (2); Secondary metabolism > phenolics > flavonoid biosynthesis > anthocyanidins > leucoanthocyanidin reductase (2)

Secondary metabolism > phenolics > flavonoid biosynthesis > anthocyanidins > dihydroflavonol 4-reductase (3):
- aur62038036-ra
- aur62014502-ra
- aur62038033-ra

Secondary metabolism > phenolics > flavonoid biosynthesis > anthocyanidins > anthocyanidin synthase (2):
- aur62017331-ra
- aur62010558-ra

Secondary metabolism > phenolics > flavonoid biosynthesis > anthocyanidins > anthocyanidin reductase (2):
aur62012576-ra, aur62014624-ra

Secondary metabolism > phenolics > flavonoid biosynthesis > anthocyanidins > leucoanthocyanidin reductase (2):
- aur62032192-ra
- aur62036957-ra
